Organism: Methanohalophilus mahii DSM 5219, genome GCF_000025865.1 (Euryarchaeota); 18 of 33 orthologous groups of one pathway present.

- RplA, Ribosomal protein L1 (COG0081): MMAH_RS00905 (WP_013036660.1, 213 aa)
- RplB, Ribosomal protein L2 (COG0090): MMAH_RS06785 (WP_013037804.1, 237 aa)
- RplC, Ribosomal protein L3 (COG0087): MMAH_RS06800 (WP_013037807.1, 337 aa)
- RplD, Ribosomal protein L4 (COG0088): MMAH_RS06795 (WP_013037806.1, 253 aa)
- RplE, Ribosomal protein L5 (COG0094): MMAH_RS06735 (WP_013037794.1, 165 aa)
- RplF, Ribosomal protein L6P/L9E (COG0097): MMAH_RS06720 (WP_013037791.1, 176 aa)
- RplJ, Ribosomal protein L10 (COG0244): MMAH_RS00910 (WP_048902060.1, 344 aa)
- RplK, Ribosomal protein L11 (COG0080): MMAH_RS00900 (WP_013036659.1, 162 aa)
- RplM, Ribosomal protein L13 (COG0102): MMAH_RS07670 (WP_013037981.1, 139 aa)
- RplN, Ribosomal protein L14 (COG0093): MMAH_RS06750 (WP_013037797.1, 132 aa)
- RplO, Ribosomal protein L15 (COG0200): MMAH_RS06690 (WP_013037785.1, 144 aa)
- RplP, Ribosomal protein L16/L10AE (COG0197): MMAH_RS08630 (WP_013038169.1, 172 aa)
- RplR, Ribosomal protein L18 (COG0256): MMAH_RS06705 (WP_013037788.1, 173 aa)
- RplV, Ribosomal protein L22 (COG0091): MMAH_RS06775 (WP_013037802.1, 151 aa)
- RplW, Ribosomal protein L23 (COG0089): MMAH_RS06790 (WP_013037805.1, 82 aa)
- RplX, Ribosomal protein L24 (COG0198): MMAH_RS06745 (WP_013037796.1, 117 aa)
- RpmC, Ribosomal protein L29 (COG0255): MMAH_RS06765 (WP_013037800.1, 67 aa)
- RpmD, Ribosomal protein L30/L7E (COG1841): MMAH_RS06695 (WP_013037786.1, 153 aa)
Not found in this genome: RplI (COG0359), RplL (COG0222), RplQ (COG0203), RplS (COG0335), RplT (COG0292), RplU (COG0261), RplY (COG1825), RpmA (COG0211), RpmB (COG0227), RpmE (COG0254), RpmF (COG0333), RpmG (COG0267), RpmH (COG0230), RpmI (COG0291), RpmJ (COG0257)

Pathway or system: Ribosome 50S subunit.
